Nitrogen metabolism in Tetrapyrgos nigripes

Class: Energy metabolism. Proteins placed by automatic annotation (unreviewed entries).

Member: glutamate synthase (NADH) (EC 1.4.1.14). Genes: D9758_001630 (A0A8H5LXI8)
  2 L-glutamate + NAD(+) = L-glutamine + 2-oxoglutarate + NADH + H(+) [RHEA:13753]
